Phosphonate and phosphinate metabolism - Peromyscus maniculatus bairdii (prairie deer mouse)
KEGG pathway pmav00440
Organism: Peromyscus maniculatus bairdii (prairie deer mouse) (Eukaryotes > Animals > Mammals > Rodents)
Projected from a reference pathway through KEGG orthologs, so not all of it need apply to this organism.
Only part of this genome's gene assignments is listed here.
Class: Metabolism > Metabolism of other amino acids

Reactions:
2-Aminoethylphosphonate => CMP-2-aminoethylphosphonate. CTP + 2-Aminoethylphosphonate <=> Diphosphate + CMP-2-aminoethylphosphonate (R04247, EC 2.7.7.14). Catalysed by ethanolamine-phosphate cytidylyltransferase: Pcyt2 (102915601).
CMP-2-aminoethylphosphonate => Diacylglyceryl-2-aminoethylphosphonate. CMP-2-aminoethylphosphonate + 1,2-Diacyl-sn-glycerol <=> CMP + Diacylglyceryl-2-aminoethylphosphonate (R04920, EC 2.7.8.1). Catalysed by ethanolaminephosphotransferase: Selenoi (102913776); choline/ethanolamine phosphotransferase: Cept1 (102919764).
N-Trimethyl-2-aminoethylphosphonate => CMP-N-trimethyl-2-aminoethylphosphonate. CTP + N-Trimethyl-2-aminoethylphosphonate <=> Diphosphate + CMP-N-trimethyl-2-aminoethylphosphonate (R02590, EC 2.7.7.15). Catalysed by choline-phosphate cytidylyltransferase: Pcyt1a (102904199), Pcyt1b (102909631).
CMP-N-trimethyl-2-aminoethylphosphonate => Diacylglyceryl-N-trimethyl-2-aminoethylphosphonate. CMP-N-trimethyl-2-aminoethylphosphonate + 1,2-Diacyl-sn-glycerol <=> CMP + Diacylglyceryl-N-trimethyl-2-aminoethylphosphonate (R04922, EC 2.7.8.2). Catalysed by choline/ethanolamine phosphotransferase: Cept1.
